MapMan bin: Coenzyme metabolism > tetrapyrrol biosynthesis > protoporphyrin IX formation > protoporphyrinogen IX oxidase
Species: Saccharum spontaneum
Database: MapMan bin assignment (PLAZA 5.0)
Identifier: 7.12.4.3
Parent bin: Coenzyme metabolism > tetrapyrrol biosynthesis > protoporphyrin IX formation

Genes assigned to this bin (4):
Sspon.03G0034570-1B, Sspon.03G0015930-1A, Sspon.03G0034570-2C, Sspon.03G0034570-3D
